CDP-diacylglycerol biosynthesis in Colwellia demingiae

Class: Phospholipid metabolism. Proteins placed by automatic annotation (unreviewed entries).

Sub-pathway: CDP-diacylglycerol from sn-glycerol 3-phosphate
Step 1 of 3: glycerol-3-phosphate 1-O-acyltransferase (EC 2.3.1.15). Genes: plsB (ESZ36_15365, A0A5C6QBZ3)
  sn-glycerol 3-phosphate + an acyl-CoA = a 1-acyl-sn-glycero-3-phosphate + CoA [RHEA:15325]
Step 2 of 3: 1-acylglycerol-3-phosphate O-acyltransferase (EC 2.3.1.51). Genes: ESZ36_14860 (A0A5C6QDT0)
  a 1-acyl-sn-glycero-3-phosphate + an acyl-CoA = a 1,2-diacyl-sn-glycero-3-phosphate + CoA [RHEA:19709]
Step 3 of 3: phosphatidate cytidylyltransferase (EC 2.7.7.41). Genes: ESZ36_05835 (A0A5C6QL83)
  a 1,2-diacyl-sn-glycero-3-phosphate + CTP + H(+) = a CDP-1,2-diacyl-sn-glycerol + diphosphate [RHEA:16229]
